MITF-M-regulated melanocyte development

Organism: Caenorhabditis elegans
Source: Reactome R-CEL-9730414

Inferred computationally, by protein orthology, from the curated human pathway; names of forms and residue numbers follow that pathway's proteins.

Evidence (PubMed): 32846025, 27428965, 23207919, 25670789, 16162175, 34021746, 31123060, 38078014, 19895547, 19837037, 18786412

Parent pathway: Developmental Biology
Child pathways:
- MITF-M-dependent gene expression
- Transcriptional and post-translational regulation of MITF-M expression and activity

Participating genes (sub-pathways included) (21): C44H4.6, akt-1, akt-2, cbp-1, gsk-3, gskl-1, hda-3, hint-1, hlh-30, hmp-2, kars-1, mpk-1, par-1, pop-1, rskn-1, sin-3, sir-2.1, smo-1, tbx-2, ubc-9, xpo-1